MapMan bin: External stimuli response > light > UV-A/blue light > phototropin-mediated photoperception
Species: Lactuca sativa
Database: MapMan bin assignment (PLAZA 5.0)
Identifier: 26.1.2.2
Parent bin: External stimuli response > light > UV-A/blue light
Child terms with annotated genes: External stimuli response > light > UV-A/blue light > phototropin-mediated photoperception > phototropin photoreceptor (2); External stimuli response > light > UV-A/blue light > phototropin-mediated photoperception > regulator kinase (BLUS) (1); External stimuli response > light > UV-A/blue light > phototropin-mediated photoperception > phototropin signalling factor (PKS) (5); External stimuli response > light > UV-A/blue light > phototropin-mediated photoperception > phototropin signalling factor (RPT2) (3)

External stimuli response > light > UV-A/blue light > phototropin-mediated photoperception > phototropin photoreceptor (2):
- Lsat_1_v5_gn_5_166280
- Lsat_1_v5_gn_5_40001

External stimuli response > light > UV-A/blue light > phototropin-mediated photoperception > regulator kinase (BLUS) (1):
Lsat_1_v5_gn_5_72361

External stimuli response > light > UV-A/blue light > phototropin-mediated photoperception > phototropin signalling factor (PKS) (5):
Lsat_1_v5_gn_4_9921 Lsat_1_v5_gn_8_99360 Lsat_1_v5_gn_8_53241 Lsat_1_v5_gn_4_108360 Lsat_1_v5_gn_8_53121

External stimuli response > light > UV-A/blue light > phototropin-mediated photoperception > phototropin signalling factor (RPT2) (3):
Lsat_1_v5_gn_8_99781 Lsat_1_v5_gn_8_99841 Lsat_1_v5_gn_9_13500
